Organism: Brassica oleracea
Source: PlantRegMap

Genes with the motif in their promoter (1207):
atp1 cob LOC106292194 LOC106292209 LOC106292263 LOC106292274 LOC106292336 LOC106292406 LOC106292578 LOC106292650 LOC106292666 LOC106292675 LOC106292688 LOC106292740 LOC106292793 LOC106292857 LOC106292896 LOC106292988 LOC106293000 LOC106293010 LOC106293077 LOC106293098 LOC106293128 LOC106293153 LOC106293181
LOC106293262 LOC106293288 LOC106293375 LOC106293384 LOC106293444 LOC106293456 LOC106293510 LOC106293560 LOC106293567 LOC106293666 LOC106293690 LOC106293701 LOC106293723 LOC106293774 LOC106293786 LOC106293787 LOC106293808 LOC106293841 LOC106293888 LOC106293904 LOC106294017 LOC106294050 LOC106294070 LOC106294090 LOC106294100
LOC106294106 LOC106294228 LOC106294257 LOC106294268 LOC106294288 LOC106294347 LOC106294370 LOC106294401 LOC106294465 LOC106294492 LOC106294557 LOC106294628 LOC106294631 LOC106294702 LOC106294703 LOC106294708 LOC106294923 LOC106295021 LOC106295057 LOC106295138 LOC106295162 LOC106295202 LOC106295232 LOC106295245 LOC106295320
LOC106295323 LOC106295324 LOC106295343 LOC106295354 LOC106295373 LOC106295408 LOC106295442 LOC106295474 LOC106295522 LOC106295527 LOC106295533 LOC106295619 LOC106295629 LOC106295752 LOC106295785 LOC106295797 LOC106295900 LOC106295979 LOC106296009 LOC106296217 LOC106296248 LOC106296319 LOC106296330 LOC106296367 LOC106296409
LOC106296426 LOC106296447 LOC106296464 LOC106296497 LOC106296540 LOC106296545 LOC106296705 LOC106296738 LOC106296824 LOC106296875 LOC106297087 LOC106297321 LOC106297333 LOC106297344 LOC106297687 LOC106297755 LOC106297762 LOC106297871 LOC106297894 LOC106297905 LOC106297908 LOC106297913 LOC106297924 LOC106297956 LOC106297993
LOC106298039 LOC106298061 LOC106298144 LOC106298147 LOC106298169 LOC106298217 LOC106298220 LOC106298224 LOC106298226 LOC106298247 LOC106298334 LOC106298341 LOC106298400 LOC106298406 LOC106298521 LOC106298523 LOC106298525 LOC106298527 LOC106298557 LOC106298598 LOC106298654 LOC106298777 LOC106298800 LOC106298826 LOC106298839
LOC106298871 LOC106298922 LOC106298929 LOC106299028 LOC106299113 LOC106299137 LOC106299165 LOC106299207 LOC106299229 LOC106299289 LOC106299308 LOC106299538 LOC106299634 LOC106299663 LOC106299673 LOC106299736 LOC106299813 LOC106299881 LOC106299900 LOC106299910 LOC106299915 LOC106299958 LOC106300007 LOC106300041 LOC106300134
LOC106300174 LOC106300210 LOC106300242 LOC106300308 LOC106300325 LOC106300331 LOC106300408 LOC106300516 LOC106300519 LOC106300543 LOC106300578 LOC106300778 LOC106300780 LOC106300810 LOC106300850 LOC106300894 LOC106300918 LOC106300931 LOC106300963 LOC106301024 LOC106301051 LOC106301100 LOC106301116 LOC106301132 LOC106301209
LOC106301240 LOC106301283 LOC106301369 LOC106301374 LOC106301403 LOC106301500 LOC106301504 LOC106301506 LOC106301516 LOC106301581 LOC106301592 LOC106301708 LOC106301760 LOC106301846 LOC106301847 LOC106301901 LOC106302015 LOC106302075 LOC106302079 LOC106302129 LOC106302270 LOC106302302 LOC106302370 LOC106302498 LOC106302530
LOC106302648 LOC106302662 LOC106302709 LOC106302759 LOC106302798 LOC106302828 LOC106302831 LOC106302898 LOC106302957 LOC106303032 LOC106303060 LOC106303105 LOC106303180 LOC106303310 LOC106303369 LOC106303465 LOC106303531 LOC106303536 LOC106303542 LOC106303571 LOC106303619 LOC106303664 LOC106303715 LOC106304019 LOC106304021
LOC106304026 LOC106304070 LOC106304137 LOC106304160 LOC106304195 LOC106304356 LOC106304378 LOC106304427 LOC106304447 LOC106304499 LOC106304582 LOC106304605 LOC106304651 LOC106304721 LOC106304765 LOC106304817 LOC106304991 LOC106305009 LOC106305036 LOC106305046 LOC106305121 LOC106305179 LOC106305225 LOC106305336 LOC106305341
LOC106305349 LOC106305374 LOC106305422 LOC106305511 LOC106305549 LOC106305597 LOC106305607 LOC106305608 LOC106305637 LOC106305709 LOC106305710 LOC106305750 LOC106305807 LOC106305831 LOC106305955 LOC106306017 LOC106306178 LOC106306359 LOC106306373 LOC106306431 LOC106306448 LOC106306471 LOC106306480 LOC106306504 LOC106306506
LOC106306574 LOC106306591 LOC106306644 LOC106306646 LOC106306668 LOC106306686 LOC106306688 LOC106306719 LOC106306725 LOC106306754 LOC106306778 LOC106306839 LOC106306858 LOC106306880 LOC106306991 LOC106307001 LOC106307043 LOC106307093 LOC106307129 LOC106307136 LOC106307189 LOC106307197 LOC106307303 LOC106307408 LOC106307441
LOC106307489 LOC106307494 LOC106307517 LOC106307528 LOC106307551 LOC106307581 LOC106307582 LOC106307583 LOC106307617 LOC106307680 LOC106307771 LOC106307804 LOC106307853 LOC106307877 LOC106307878 LOC106307920 LOC106307963 LOC106307997 LOC106308006 LOC106308013 LOC106308021 LOC106308067 LOC106308075 LOC106308113 LOC106308143
LOC106308149 LOC106308166 LOC106308178 LOC106308231 LOC106308237 LOC106308281 LOC106308320 LOC106308357 LOC106308437 LOC106308497 LOC106308704 LOC106308826 LOC106308936 LOC106308947 LOC106308953 LOC106308965 LOC106309008 LOC106309100 LOC106309106 LOC106309112 LOC106309192 LOC106309208 LOC106309245 LOC106309251 LOC106309278
LOC106309299 LOC106309312 LOC106309372 LOC106309376 LOC106309415 LOC106309450 LOC106309455 LOC106309469 LOC106309477 LOC106309662 LOC106309695 LOC106309719 LOC106309736 LOC106309743 LOC106309744 LOC106309805 LOC106309867 LOC106309921 LOC106309968 LOC106309989 LOC106309999 LOC106310006 LOC106310007 LOC106310011 LOC106310028
LOC106310147 LOC106310189 LOC106310204 LOC106310214 LOC106310237 LOC106310241 LOC106310268 LOC106310290 LOC106310298 LOC106310331 LOC106310415 LOC106310457 LOC106310554 LOC106310571 LOC106310585 LOC106310588 LOC106310650 LOC106310654 LOC106310667 LOC106310676 LOC106310706 LOC106310735 LOC106310763 LOC106310787 LOC106310795
LOC106310807 LOC106310855 LOC106310872 LOC106310928 LOC106310981 LOC106311073 LOC106311116 LOC106311156 LOC106311182 LOC106311230 LOC106311253 LOC106311254 LOC106311281 LOC106311362 LOC106311458 LOC106311460 LOC106311540 LOC106311568 LOC106311606 LOC106311667 LOC106311720 LOC106311729 LOC106311782 LOC106311783 LOC106311853
LOC106311879 LOC106311902 LOC106311937 LOC106311966 LOC106312082 LOC106312103 LOC106312127 LOC106312157 LOC106312222 LOC106312285 LOC106312302 LOC106312312 LOC106312337 LOC106312362 LOC106312406 LOC106312479 LOC106312515 LOC106312561 LOC106312596 LOC106312624 LOC106312713 LOC106312759 LOC106312892 LOC106313024 LOC106313040
LOC106313074 LOC106313227 LOC106313244 LOC106313271 LOC106313287 LOC106313321 LOC106313325 LOC106313362 LOC106313391 LOC106313392 LOC106313425 LOC106313439 LOC106313448 LOC106313469 LOC106313487 LOC106313512 LOC106313577 LOC106313657 LOC106313670 LOC106313696 LOC106313755 LOC106313767 LOC106313846 LOC106313897 LOC106313913
LOC106313935 LOC106313958 LOC106313982 LOC106313997 LOC106314024 LOC106314068 LOC106314072 LOC106314094 LOC106314115 LOC106314146 LOC106314162 LOC106314192 LOC106314199 LOC106314233 LOC106314315 LOC106314348 LOC106314368 LOC106314437 LOC106314441 LOC106314463 LOC106314491 LOC106314541 LOC106314561 LOC106314586 LOC106314600
LOC106314606 LOC106314622 LOC106314699 LOC106314710 LOC106314804 LOC106314840 LOC106315062 LOC106315109 LOC106315113 LOC106315120 LOC106315308 LOC106315460 LOC106315470 LOC106315550 LOC106315631 LOC106315647 LOC106315713 LOC106315731 LOC106315853 LOC106315872 LOC106315881 LOC106315920 LOC106315925 LOC106315944 LOC106316030
LOC106316059 LOC106316104 LOC106316112 LOC106316146 LOC106316149 LOC106316269 LOC106316319 LOC106316387 LOC106316436 LOC106316444 LOC106316469 LOC106316560 LOC106316599 LOC106316671 LOC106316673 LOC106316708 LOC106316756 LOC106316797 LOC106316851 LOC106316867 LOC106316935 LOC106316967 LOC106316982 LOC106316990 LOC106317106
LOC106317139 LOC106317168 LOC106317267 LOC106317320 LOC106317387 LOC106317468 LOC106317487 LOC106317530 LOC106317583 LOC106317598 LOC106317643 LOC106317689 LOC106317699 LOC106317757 LOC106317776 LOC106317812 LOC106317906 LOC106318022 LOC106318062 LOC106318063 LOC106318074 LOC106318171 LOC106318179 LOC106318279 LOC106318283
LOC106318341 LOC106318383 LOC106318393 LOC106318423 LOC106318645 LOC106318659 LOC106318677 LOC106318702 LOC106318850 LOC106318924 LOC106319053 LOC106319161 LOC106319225 LOC106319307 LOC106319406 LOC106319422 LOC106319425 LOC106319489 LOC106319506 LOC106319524 LOC106319597 LOC106319618 LOC106319624 LOC106319680 LOC106319738
LOC106319759 LOC106319916 LOC106320083 LOC106320104 LOC106320105 LOC106320154 LOC106320160 LOC106320228 LOC106320299 LOC106320312 LOC106320327 LOC106320361 LOC106320441 LOC106320633 LOC106320667 LOC106320687 LOC106320717 LOC106320768 LOC106320811 LOC106320840 LOC106320914 LOC106321015 LOC106321027 LOC106321076 LOC106321077
LOC106321081 LOC106321449 LOC106321454 LOC106321521 LOC106321531 LOC106321538 LOC106321565 LOC106321894 LOC106322418 LOC106322465 LOC106322490 LOC106322492 LOC106322593 LOC106322610 LOC106322651 LOC106322691 LOC106322719 LOC106322761 LOC106322762 LOC106322821 LOC106322912 LOC106322931 LOC106322979 LOC106322997 LOC106323085
LOC106323150 LOC106323152 LOC106323154 LOC106323218 LOC106323279 LOC106323314 LOC106323386 LOC106323418 LOC106323456 LOC106323470 LOC106323572 LOC106323578 LOC106323606 LOC106323644 LOC106323659 LOC106323674 LOC106323698 LOC106323836 LOC106323847 LOC106323976 LOC106324131 LOC106324175 LOC106324192 LOC106324256 LOC106324297
LOC106324312 LOC106324337 LOC106324384 LOC106324387 LOC106324389 LOC106324429 LOC106324505 LOC106324542 LOC106324744 LOC106324749 LOC106324759 LOC106324793 LOC106324802 LOC106324870 LOC106324879 LOC106324925 LOC106324964 LOC106324973 LOC106325099 LOC106325134 LOC106325219 LOC106325244 LOC106325276 LOC106325299 LOC106325321
LOC106325402 LOC106325420 LOC106325421 LOC106325435 LOC106325466 LOC106325475 LOC106325491 LOC106325542 LOC106325598 LOC106325649 LOC106325709 LOC106325732 LOC106325744 LOC106325798 LOC106325836 LOC106325869 LOC106325872 LOC106325873 LOC106325914 LOC106325982 LOC106326112 LOC106326294 LOC106326299 LOC106326354 LOC106326356
LOC106326360 LOC106326453 LOC106326454 LOC106326490 LOC106326527 LOC106326598 LOC106326710 LOC106326738 LOC106326759 LOC106326899 LOC106326900 LOC106326919 LOC106326923 LOC106327007 LOC106327030 LOC106327054 LOC106327066 LOC106327086 LOC106327090 LOC106327183 LOC106327188 LOC106327209 LOC106327267 LOC106327440 LOC106327456
LOC106327458 LOC106327476 LOC106327486 LOC106327487 LOC106327500 LOC106327525 LOC106327586 LOC106327605 LOC106327648 LOC106327660 LOC106327734 LOC106327735 LOC106327889 LOC106327904 LOC106327988 LOC106328014 LOC106328035 LOC106328125 LOC106328135 LOC106328136 LOC106328168 LOC106328173 LOC106328238 LOC106328267 LOC106328291
LOC106328367 LOC106328381 LOC106328388 LOC106328449 LOC106328450 LOC106328587 LOC106328641 LOC106328699 LOC106328720 LOC106328729 LOC106328735 LOC106328753 LOC106328782 LOC106328794 LOC106328865 LOC106328866 LOC106329015 LOC106329085 LOC106329087 LOC106329088 LOC106329112 LOC106329147 LOC106329174 LOC106329186 LOC106329288
LOC106329337 LOC106329363 LOC106329392 LOC106329404 LOC106329468 LOC106329480 LOC106329491 LOC106329493 LOC106329529 LOC106329624 LOC106329698 LOC106329717 LOC106329854 LOC106329855 LOC106329888 LOC106329969 LOC106329995 LOC106330053 LOC106330064 LOC106330117 LOC106330148 LOC106330162 LOC106330172 LOC106330274 LOC106330295
LOC106330312 LOC106330315 LOC106330331 LOC106330349 LOC106330355 LOC106330394 LOC106330419 LOC106330432 LOC106330453 LOC106330477 LOC106330623 LOC106330725 LOC106330745 LOC106330747 LOC106330990 LOC106331005 LOC106331040 LOC106331112 LOC106331131 LOC106331164 LOC106331196 LOC106331230 LOC106331233 LOC106331242 LOC106331262
LOC106331269 LOC106331296 LOC106331350 LOC106331432 LOC106331480 LOC106331482 LOC106331518 LOC106331519 LOC106331653 LOC106331654 LOC106331724 LOC106331742 LOC106331755 LOC106331843 LOC106331844 LOC106331952 LOC106331976 LOC106332027 LOC106332051 LOC106332092 LOC106332137 LOC106332148 LOC106332167 LOC106332177 LOC106332184
LOC106332204 LOC106332297 LOC106332415 LOC106332435 LOC106332489 LOC106332493 LOC106332503 LOC106332572 LOC106332578 LOC106332626 LOC106332627 LOC106332692 LOC106332695 LOC106332699 LOC106332716 LOC106332720 LOC106332868 LOC106332899 LOC106332935 LOC106332973 LOC106333022 LOC106333050 LOC106333051 LOC106333057 LOC106333072
LOC106333086 LOC106333135 LOC106333174 LOC106333189 LOC106333193 LOC106333291 LOC106333296 LOC106333304 LOC106333349 LOC106333360 LOC106333367 LOC106333379 LOC106333469 LOC106333511 LOC106333563 LOC106333571 LOC106333630 LOC106333662 LOC106333702 LOC106333721 LOC106333761 LOC106333779 LOC106333792 LOC106333793 LOC106333846
LOC106333863 LOC106333882 LOC106333910 LOC106333948 LOC106333976 LOC106334009 LOC106334083 LOC106334084 LOC106334261 LOC106334465 LOC106334544 LOC106334671 LOC106334774 LOC106334785 LOC106334828 LOC106334846 LOC106334859 LOC106334915 LOC106334923 LOC106334999 LOC106335119 LOC106335125 LOC106335180 LOC106335230 LOC106335253
LOC106335291 LOC106335312 LOC106335344 LOC106335389 LOC106335432 LOC106335483 LOC106335562 LOC106335623 LOC106335660 LOC106335742 LOC106335827 LOC106335849 LOC106335864 LOC106335888 LOC106335932 LOC106335960 LOC106335973 LOC106335974 LOC106336013 LOC106336037 LOC106336117 LOC106336151 LOC106336198 LOC106336216 LOC106336218
LOC106336226 LOC106336302 LOC106336316 LOC106336318 LOC106336438 LOC106336566 LOC106336627 LOC106336675 LOC106336721 LOC106336811 LOC106336819 LOC106336901 LOC106336971 LOC106336991 LOC106337000 LOC106337089 LOC106337094 LOC106337171 LOC106337195 LOC106337212 LOC106337215 LOC106337298 LOC106337552 LOC106337564 LOC106337597
LOC106337682 LOC106337760 LOC106337958 LOC106337960 LOC106337962 LOC106337964 LOC106338069 LOC106338082 LOC106338120 LOC106338184 LOC106338203 LOC106338243 LOC106338418 LOC106338442 LOC106338469 LOC106338514 LOC106338564 LOC106338565 LOC106338600 LOC106338607 LOC106338664 LOC106338689 LOC106338721 LOC106338723 LOC106338736
LOC106338834 LOC106338852 LOC106338855 LOC106338960 LOC106339058 LOC106339074 LOC106339075 LOC106339105 LOC106339169 LOC106339193 LOC106339220 LOC106339226 LOC106339335 LOC106339400 LOC106339426 LOC106339532 LOC106339552 LOC106339738 LOC106339750 LOC106339803 LOC106339821 LOC106339844 LOC106339861 LOC106339934 LOC106339983
LOC106340065 LOC106340069 LOC106340229 LOC106340264 LOC106340273 LOC106340281 LOC106340302 LOC106340360 LOC106340401 LOC106340445 LOC106340471 LOC106340555 LOC106340556 LOC106340580 LOC106340688 LOC106340738 LOC106340811 LOC106340924 LOC106340936 LOC106340950 LOC106340973 LOC106341025 LOC106341189 LOC106341214 LOC106341215
LOC106341291 LOC106341307 LOC106341320 LOC106341422 LOC106341438 LOC106341521 LOC106341539 LOC106341583 LOC106341607 LOC106341639 LOC106341648 LOC106341679 LOC106341749 LOC106341806 LOC106341816 LOC106341861 LOC106341904 LOC106341911 LOC106341912 LOC106341914 LOC106341956 LOC106342121 LOC106342241 LOC106342310 LOC106342340
LOC106342347 LOC106342407 LOC106342424 LOC106342497 LOC106342510 LOC106342558 LOC106342564 LOC106342657 LOC106342719 LOC106342842 LOC106342869 LOC106342883 LOC106342907 LOC106342950 LOC106342989 LOC106343017 LOC106343077 LOC106343222 LOC106343253 LOC106343273 LOC106343286 LOC106343313 LOC106343334 LOC106343397 LOC106343410
LOC106343469 LOC106343487 LOC106343521 LOC106343533 LOC106343542 LOC106343547 LOC106343634 LOC106343717 LOC106343718 LOC106343753 LOC106343822 LOC106343883 LOC106343903 LOC106343914 LOC106343957 LOC106343967 LOC106343993 LOC106344012 LOC106344061 LOC106344165 LOC106344179 LOC106344230 LOC106344245 LOC106344279 LOC106344397
LOC106344418 LOC106344419 LOC106344424 LOC106344436 LOC106344472 LOC106344497 LOC106344499 LOC106344504 LOC106344551 LOC106344707 LOC106344724 LOC106344799 LOC106344821 LOC106344837 LOC106344949 LOC106344982 LOC106345021 LOC106345135 orf115c orf120 TRNAA-AGC TRNAF-GAA TRNAK-CUU TRNAL-UAA TRNAP-AGG
TRNAP-CGG TRNAP-UGG TRNAQ-UUG TRNAR-ACG TRNAR-UCU TRNAS-GCU trnS

Regulon: LOC106337259 targets
